Fatty acid degradation - Pseudomonas phenolilytica
KEGG pathway pphn00071
Organism: Pseudomonas phenolilytica (Prokaryotes > Bacteria > other Gammaproteobacteria > Pseudomonas)
Derived from the reference map by orthology, which does not show that the pathway is active here.
Class: Metabolism > Lipid metabolism

[beta-Oxidation (module M00087, complete in this genome)]
1) Palmitoyl-CoA => trans-Hexadec-2-enoyl-CoA. Palmitoyl-CoA + FAD <=> trans-Hexadec-2-enoyl-CoA + FADH2 (R01279, EC 1.3.8.7, 1.3.99.-). Catalysed by acyl-CoA dehydrogenase: HU825_14060, HU825_16725, HU825_08885; acyl-CoA dehydrogenase: HU825_12230.
2) trans-Hexadec-2-enoyl-CoA <=> (S)-3-Hydroxyhexadecanoyl-CoA. (S)-3-Hydroxyhexadecanoyl-CoA <=> trans-Hexadec-2-enoyl-CoA + H2O (R04738, EC 4.2.1.17). Catalysed by enoyl-CoA hydratase: HU825_13600, HU825_14675; 3-hydroxyacyl-CoA dehydrogenase / enoyl-CoA hydratase / 3-hydroxybutyryl-CoA epimerase / enoyl-CoA isomerase: fadB (HU825_12965).
3) (S)-3-Hydroxyhexadecanoyl-CoA <=> 3-Oxopalmitoyl-CoA. (S)-3-Hydroxyhexadecanoyl-CoA + NAD+ <=> 3-Oxopalmitoyl-CoA + NADH + H+ (R04737, EC 1.1.1.35). Catalysed by 3-hydroxyacyl-CoA dehydrogenase / enoyl-CoA hydratase / 3-hydroxybutyryl-CoA epimerase / enoyl-CoA isomerase: fadB; 3-hydroxyacyl-CoA dehydrogenase: HU825_04550.
4) 3-Oxopalmitoyl-CoA <=> Tetradecanoyl-CoA + Acetyl-CoA. Tetradecanoyl-CoA + Acetyl-CoA <=> CoA + 3-Oxopalmitoyl-CoA (R03991, EC 2.3.1.16). Catalysed by acetyl-CoA acyltransferase: fadA (HU825_12970), HU825_16795.
5) Tetradecanoyl-CoA => trans-Tetradec-2-enoyl-CoA. Tetradecanoyl-CoA + FAD <=> trans-Tetradec-2-enoyl-CoA + FADH2 (R03990, EC 1.3.8.7, 1.3.99.-). Catalysed by acyl-CoA dehydrogenase: HU825_14060, HU825_16725, HU825_08885; acyl-CoA dehydrogenase: HU825_12230.
6) trans-Tetradec-2-enoyl-CoA <=> (S)-3-Hydroxytetradecanoyl-CoA. (S)-3-Hydroxytetradecanoyl-CoA <=> trans-Tetradec-2-enoyl-CoA + H2O (R04740, EC 4.2.1.17). Catalysed by enoyl-CoA hydratase: HU825_13600, HU825_14675; 3-hydroxyacyl-CoA dehydrogenase / enoyl-CoA hydratase / 3-hydroxybutyryl-CoA epimerase / enoyl-CoA isomerase: fadB.
7) (S)-3-Hydroxytetradecanoyl-CoA <=> 3-Oxotetradecanoyl-CoA. (S)-3-Hydroxytetradecanoyl-CoA + NAD+ <=> 3-Oxotetradecanoyl-CoA + NADH (R04739, EC 1.1.1.35). Catalysed by 3-hydroxyacyl-CoA dehydrogenase / enoyl-CoA hydratase / 3-hydroxybutyryl-CoA epimerase / enoyl-CoA isomerase: fadB; 3-hydroxyacyl-CoA dehydrogenase: HU825_04550.
8) 3-Oxotetradecanoyl-CoA <=> Lauroyl-CoA + Acetyl-CoA. Lauroyl-CoA + Acetyl-CoA <=> CoA + 3-Oxotetradecanoyl-CoA (R03858, EC 2.3.1.16). Catalysed by acetyl-CoA acyltransferase: fadA, HU825_16795.
9) Lauroyl-CoA => 2-trans-Dodecenoyl-CoA. Lauroyl-CoA + FAD <=> 2-trans-Dodecenoyl-CoA + FADH2 (R03857, EC 1.3.8.7, 1.3.99.-). Catalysed by acyl-CoA dehydrogenase: HU825_14060, HU825_16725, HU825_08885; acyl-CoA dehydrogenase: HU825_12230.
10) 2-trans-Dodecenoyl-CoA <=> (S)-3-Hydroxydodecanoyl-CoA. (S)-3-Hydroxydodecanoyl-CoA <=> 2-trans-Dodecenoyl-CoA + H2O (R04170, EC 4.2.1.17). Catalysed by enoyl-CoA hydratase: HU825_13600, HU825_14675; 3-hydroxyacyl-CoA dehydrogenase / enoyl-CoA hydratase / 3-hydroxybutyryl-CoA epimerase / enoyl-CoA isomerase: fadB.
11) (S)-3-Hydroxydodecanoyl-CoA <=> 3-Oxododecanoyl-CoA. (S)-3-Hydroxydodecanoyl-CoA + NAD+ <=> 3-Oxododecanoyl-CoA + NADH + H+ (R04741, EC 1.1.1.35). Catalysed by 3-hydroxyacyl-CoA dehydrogenase / enoyl-CoA hydratase / 3-hydroxybutyryl-CoA epimerase / enoyl-CoA isomerase: fadB; 3-hydroxyacyl-CoA dehydrogenase: HU825_04550.
12) 3-Oxododecanoyl-CoA <=> Decanoyl-CoA + Acetyl-CoA. Decanoyl-CoA + Acetyl-CoA <=> CoA + 3-Oxododecanoyl-CoA (R04742, EC 2.3.1.16). Catalysed by acetyl-CoA acyltransferase: fadA, HU825_16795.
13) Decanoyl-CoA => trans-Dec-2-enoyl-CoA. Decanoyl-CoA + FAD <=> trans-Dec-2-enoyl-CoA + FADH2 (R04754, EC 1.3.8.7, 1.3.99.-). Catalysed by acyl-CoA dehydrogenase: HU825_14060, HU825_16725, HU825_08885; acyl-CoA dehydrogenase: HU825_12230.
14) trans-Dec-2-enoyl-CoA <=> (S)-Hydroxydecanoyl-CoA. (S)-Hydroxydecanoyl-CoA <=> trans-Dec-2-enoyl-CoA + H2O (R04744, EC 4.2.1.17). Catalysed by enoyl-CoA hydratase: HU825_13600, HU825_14675; 3-hydroxyacyl-CoA dehydrogenase / enoyl-CoA hydratase / 3-hydroxybutyryl-CoA epimerase / enoyl-CoA isomerase: fadB.
15) (S)-Hydroxydecanoyl-CoA <=> 3-Oxodecanoyl-CoA. (S)-Hydroxydecanoyl-CoA + NAD+ <=> 3-Oxodecanoyl-CoA + NADH + H+ (R04743, EC 1.1.1.35). Catalysed by 3-hydroxyacyl-CoA dehydrogenase: HU825_04550.
16) 3-Oxodecanoyl-CoA <=> Octanoyl-CoA + Acetyl-CoA. Octanoyl-CoA + Acetyl-CoA <=> CoA + 3-Oxodecanoyl-CoA (R03778, EC 2.3.1.16). Catalysed by acetyl-CoA acyltransferase: fadA, HU825_16795.
17) Octanoyl-CoA => trans-Oct-2-enoyl-CoA. Octanoyl-CoA + FAD <=> trans-Oct-2-enoyl-CoA + FADH2 (R03777, EC 1.3.8.7, 1.3.99.-). Catalysed by acyl-CoA dehydrogenase: HU825_14060, HU825_16725, HU825_08885; acyl-CoA dehydrogenase: HU825_12230.
18) trans-Oct-2-enoyl-CoA <=> (S)-3-Hydroxyoctanoyl-CoA. (S)-3-Hydroxyoctanoyl-CoA <=> trans-Oct-2-enoyl-CoA + H2O (R04746, EC 4.2.1.17). Catalysed by enoyl-CoA hydratase: HU825_13600, HU825_14675; 3-hydroxyacyl-CoA dehydrogenase / enoyl-CoA hydratase / 3-hydroxybutyryl-CoA epimerase / enoyl-CoA isomerase: fadB.
19) (S)-3-Hydroxyoctanoyl-CoA <=> 3-Oxooctanoyl-CoA. (S)-3-Hydroxyoctanoyl-CoA + NAD+ <=> 3-Oxooctanoyl-CoA + NADH + H+ (R04745, EC 1.1.1.35). Catalysed by 3-hydroxyacyl-CoA dehydrogenase / enoyl-CoA hydratase / 3-hydroxybutyryl-CoA epimerase / enoyl-CoA isomerase: fadB; 3-hydroxyacyl-CoA dehydrogenase: HU825_04550.
20) 3-Oxooctanoyl-CoA <=> Hexanoyl-CoA + Acetyl-CoA. Hexanoyl-CoA + Acetyl-CoA <=> CoA + 3-Oxooctanoyl-CoA (R04747, EC 2.3.1.16). Catalysed by acetyl-CoA acyltransferase: fadA, HU825_16795.
21) Hexanoyl-CoA => trans-Hex-2-enoyl-CoA. Hexanoyl-CoA + FAD <=> trans-Hex-2-enoyl-CoA + FADH2 (R04751, EC 1.3.8.1, 1.3.8.7, 1.3.99.-). Catalysed by butyryl-CoA dehydrogenase: HU825_12940; acyl-CoA dehydrogenase: HU825_14060, HU825_16725, HU825_08885; acyl-CoA dehydrogenase: HU825_12230.
22) trans-Hex-2-enoyl-CoA <=> (S)-Hydroxyhexanoyl-CoA. (S)-Hydroxyhexanoyl-CoA <=> trans-Hex-2-enoyl-CoA + H2O (R04749, EC 4.2.1.17). Catalysed by enoyl-CoA hydratase: HU825_13600, HU825_14675; 3-hydroxyacyl-CoA dehydrogenase / enoyl-CoA hydratase / 3-hydroxybutyryl-CoA epimerase / enoyl-CoA isomerase: fadB.
23) (S)-Hydroxyhexanoyl-CoA <=> 3-Oxohexanoyl-CoA. (S)-Hydroxyhexanoyl-CoA + NAD+ <=> 3-Oxohexanoyl-CoA + NADH + H+ (R04748, EC 1.1.1.35). Catalysed by 3-hydroxyacyl-CoA dehydrogenase / enoyl-CoA hydratase / 3-hydroxybutyryl-CoA epimerase / enoyl-CoA isomerase: fadB; 3-hydroxyacyl-CoA dehydrogenase: HU825_04550.
24) 3-Oxohexanoyl-CoA <=> Butanoyl-CoA + Acetyl-CoA. Acetyl-CoA + Butanoyl-CoA <=> CoA + 3-Oxohexanoyl-CoA (R01177, EC 2.3.1.16, 2.3.1.9). Catalysed by acetyl-CoA C-acetyltransferase: HU825_12935, HU825_14450, HU825_14470, HU825_14780, HU825_01195; acetyl-CoA acyltransferase: fadA, HU825_16795.
25) Butanoyl-CoA => Crotonoyl-CoA. Butanoyl-CoA + FAD <=> FADH2 + Crotonoyl-CoA (R01175, EC 1.3.8.1, 1.3.8.7, 1.3.99.-). Catalysed by butyryl-CoA dehydrogenase: HU825_12940; acyl-CoA dehydrogenase: HU825_14060, HU825_16725, HU825_08885; acyl-CoA dehydrogenase: HU825_12230.
26) Crotonoyl-CoA <=> (S)-3-Hydroxybutanoyl-CoA. (S)-3-Hydroxybutanoyl-CoA <=> Crotonoyl-CoA + H2O (R03026, EC 4.2.1.17). Catalysed by enoyl-CoA hydratase: HU825_13600, HU825_14675; 3-hydroxyacyl-CoA dehydrogenase / enoyl-CoA hydratase / 3-hydroxybutyryl-CoA epimerase / enoyl-CoA isomerase: fadB.
27) (S)-3-Hydroxybutanoyl-CoA <=> Acetoacetyl-CoA. (S)-3-Hydroxybutanoyl-CoA + NAD+ <=> Acetoacetyl-CoA + NADH + H+ (R01975, EC 1.1.1.35). Catalysed by 3-hydroxyacyl-CoA dehydrogenase / enoyl-CoA hydratase / 3-hydroxybutyryl-CoA epimerase / enoyl-CoA isomerase: fadB; 3-hydroxyacyl-CoA dehydrogenase: HU825_04550.
28) Acetoacetyl-CoA <=> Acetyl-CoA. 2 Acetyl-CoA <=> CoA + Acetoacetyl-CoA (R00238, EC 2.3.1.16, 2.3.1.9). Catalysed by acetyl-CoA C-acetyltransferase: HU825_12935, HU825_14450, HU825_14470, HU825_14780, HU825_01195; acetyl-CoA acyltransferase: fadA, HU825_16795.

[Further reactions]
Hexadecanoic acid <=> Palmitoyl-CoA. ATP + Hexadecanoic acid + CoA <=> AMP + Palmitoyl-CoA + Diphosphate (R01280, EC 6.2.1.3). Catalysed by long-chain-fatty-acid---CoA ligase: HU825_10530, HU825_10535, HU825_08280.
(S)-3-Hydroxybutanoyl-CoA <=> (R)-3-Hydroxybutanoyl-CoA (R03276, EC 5.1.2.3). Catalysed by 3-hydroxyacyl-CoA dehydrogenase / enoyl-CoA hydratase / 3-hydroxybutyryl-CoA epimerase / enoyl-CoA isomerase: fadB.
Glutaryl-CoA => Crotonoyl-CoA. Glutaryl-CoA + FAD <=> FADH2 + Crotonoyl-CoA + CO2 (R02487, EC 1.3.8.6). Catalysed by glutaryl-CoA dehydrogenase: HU825_02985.
cis,cis-3,6-Dodecadienoyl-CoA <=> trans,cis-Lauro-2,6-dienoyl-CoA (R04756, EC 5.3.3.8). Catalysed by 3-hydroxyacyl-CoA dehydrogenase / enoyl-CoA hydratase / 3-hydroxybutyryl-CoA epimerase / enoyl-CoA isomerase: fadB.
Primary alcohol <=> Aldehyde. Primary alcohol + NAD+ <=> Aldehyde + NADH + H+ (R00623, EC 1.1.1.1). Catalysed by S-(hydroxymethyl)glutathione dehydrogenase / alcohol dehydrogenase: HU825_12565; alcohol dehydrogenase, propanol-preferring: HU825_04730, adhP (HU825_08145).
Oxidized rubredoxin => Reduced rubredoxin. 2 Reduced rubredoxin + NAD+ + H+ <=> 2 Oxidized rubredoxin + NADH (R02000, EC 1.18.1.1). Catalysed by rubredoxin---NAD+ reductase: HU825_03005.

[Modules complete in this genome]
beta-Oxidation, acyl-CoA synthesis (M00086)
beta-Oxidation (M00087)
